Organism: Cucumis melo
Source: MuskmelonCyc enzyme list, placed on PMN pathways by enzyme name (computationally predicted pathway/genome database)

Reaction steps:
1. ATP + CMP <=> ADP + CDP (EC 2.7.4.14, 2.7.4.25)
   enzyme: CMP kinase, encoded by MELO3C022463.2, MELO3C006256.2, MELO3C006822.2
2. ATP + CDP => ADP + CTP (EC 2.7.4.6)
   no enzyme is linked to this step in the database

Genes (3): MELO3C022463.2, MELO3C006256.2, MELO3C006822.2

Pathway name: CMP phosphorylation

Identifier: PWY-7205
Pathway class: Pyrimidine Nucleotide Salvage
Part of: superpathway of pyrimidine ribonucleosides salvage
Linked pathways: CMP -> pyrimidine ribonucleosides salvage I
Evidence in the reference record: experimental
